Organism: Fictibacillus enclensis. Proteins placed by automatic annotation (unreviewed entries).

Member: glycine hydroxymethyltransferase (EC 2.1.2.1). Genes: glyA (AS030_16260, A0A0V8J4F0)
  (6R)-5,10-methylene-5,6,7,8-tetrahydrofolate + glycine + H2O = (6S)-5,6,7,8-tetrahydrofolate + L-serine [RHEA:15481]
Member: formate--tetrahydrofolate ligase (EC 6.3.4.3). Genes: fhs (AS030_07030, A0A0V8JE37)
  (6S)-5,6,7,8-tetrahydrofolate + formate + ATP = (6R)-10-formyltetrahydrofolate + ADP + phosphate [RHEA:20221]
Member: methenyltetrahydrofolate cyclohydrolase (EC 3.5.4.9); methylenetetrahydrofolate dehydrogenase (NADP(+)) (EC 1.5.1.5). Genes: folD (AS030_04410, A0A0V8JCX0)
  (6R)-5,10-methenyltetrahydrofolate + H2O = (6R)-10-formyltetrahydrofolate + H(+) [RHEA:23700]
  (6R)-5,10-methylene-5,6,7,8-tetrahydrofolate + NADP(+) = (6R)-5,10-methenyltetrahydrofolate + NADPH [RHEA:22812]
Other members. Genes: AS030_18435 (A0A0V8J1J6)

Pathway: tetrahydrofolate interconversion (one-carbon metabolism) in Fictibacillus enclensis.
